Escherichia coli serotype O:1B/Salmonella enterica serotype O:42 O antigen biosynthesis in Hypericibacter adhaerens
Subsystem of Hypericibacter-adhaerens (paromita98/RECONSTRUCTION-OF-GENOME-SCALE-METABOLIC-MODEL), a genome-scale metabolic model of Hypericibacter adhaerens. It holds 3 reactions.

- H2O + UDP-N-acetylglucosamine -> UDP + N-Acetyl-D-mannosamine in the cytosol. UDP-N-acetyl-D-glucosamine 2-epimerase (EC 5.1.3.14), no gene assigned.
- UDP-N-acetylglucosamine <-> UDP-N-acetyl-D-mannosamine in the cytosol. UDP-N-acetyl-D-glucosamine 2-epimerase (EC 5.1.3.14), no gene assigned.
- H2O + UDP-N-acetyl-D-mannosamine -> UDP + N-Acetyl-D-mannosamine in the cytosol. N-acetyl-D-mannosamine N-acetylmannosaminohydrolase (EC 5.1.3.14), no gene assigned.